Organism: Ramlibacter henchirensis. Proteins placed by automatic annotation (unreviewed entries).

Sub-pathway: D-alanine from L-alanine
Step 1 of 1: alanine racemase (EC 5.1.1.1). Genes: alr (EZ313_08765, A0A4Z0C8I5)
  L-alanine = D-alanine [RHEA:20249]

Pathway: D-alanine biosynthesis (amino-acid biosynthesis) in Ramlibacter henchirensis.
